Lipoprotein biosynthesis (signal peptide cleavage) in Rhodobium orientis

Class: Protein modification. Proteins placed by automatic annotation (unreviewed entries).

Other members. Genes: lspA (CH339_08045, A0A327JRK0)
